Organism: Caviibacterium pharyngocola. Proteins placed by automatic annotation (unreviewed entries).

Member: enoyl-[acyl-carrier-protein] reductase (NADH) (EC 1.3.1.9). Genes: CVP04_06835 (A0A2M8RW02)
  a 2,3-saturated acyl-[ACP] + NAD(+) = a (2E)-enoyl-[ACP] + NADH + H(+) [RHEA:10240]
Member: beta-ketoacyl-[acyl-carrier-protein] synthase III (EC 2.3.1.180). Genes: fabH (CVP04_03325, A0A2M8RXR6)
  malonyl-[ACP] + acetyl-CoA + H(+) = 3-oxobutanoyl-[ACP] + CO2 + CoA [RHEA:12080]
Member: 3-hydroxyacyl-[acyl-carrier-protein] dehydratase (EC 4.2.1.59); trans-2-decenoyl-[acyl-carrier-protein] isomerase (EC 5.3.3.14). Genes: fabA (CVP04_07830, A0A2M8RUY8)
  a (3R)-hydroxyacyl-[ACP] = a (2E)-enoyl-[ACP] + H2O [RHEA:13097]
  (3R)-hydroxydecanoyl-[ACP] = (2E)-decenoyl-[ACP] + H2O [RHEA:41860]
  (2E)-decenoyl-[ACP] = (3Z)-decenoyl-[ACP] [RHEA:23568]
Member: 3-oxoacyl-[acyl-carrier-protein] reductase (EC 1.1.1.100). Genes: fabG (CVP04_03335, A0A2M8RXQ7)
  a (3R)-hydroxyacyl-[ACP] + NADP(+) = a 3-oxoacyl-[ACP] + NADPH + H(+) [RHEA:17397]
Member: beta-ketoacyl-[acyl-carrier-protein] synthase I (EC 2.3.1.41). Genes: CVP04_05215 (A0A2M8RWA2)
  a fatty acyl-[ACP] + malonyl-[ACP] + H(+) = a 3-oxoacyl-[ACP] + holo-[ACP] + CO2 [RHEA:22836]
  (3Z)-decenoyl-[ACP] + malonyl-[ACP] + H(+) = 3-oxo-(5Z)-dodecenoyl-[ACP] + holo-[ACP] + CO2 [RHEA:54940]
Other members. Genes: CVP04_05540 (A0A2M8RVA6), acpP (CVP04_03370, A0A2M8RXS4)

Pathway: fatty acid biosynthesis (lipid metabolism) in Caviibacterium pharyngocola.
